AGORA2 Streptococcus macedonicus ACA DC 198, a genome-scale metabolic model of Streptococcus macedonicus ACA DC 198: subsystems with one or two reactions

- 2-Hydroxymuconate ⇌ 4-Oxalocrotonate in the cytosol. 4-oxalocrotonate tautomerase (EC 5.3.2.6), encoded by SMA_RS04840.
- 2-Carboxy-2,5-dihydro-5-oxofuran-2-acetate + H+ → 5-Oxo-4,5-dihydrofuran-2-acetate + CO2 in the cytosol. 4-carboxymuconolactone decarboxylase (EC 4.1.1.44), encoded by SMA_RS04205.
Subsystem: Benzoate degradation

- acyl carrier protein + Acetyl-CoA ⇌ Acetyl-ACP + CoA in the cytosol. Acetyl Coenzyme A Acp Transacylase (EC 2.3.1.38), encoded by SMA_RS02035 and SMA_RS02060.
- acyl carrier protein + Malonyl-CoA ⇌ CoA + Malonyl-[acyl-carrier protein] in the cytosol. Malonyl Coenzyme A-Acp Transacylase (EC 2.3.1.85), encoded by SMA_RS02050.
Subsystem: Fatty acid oxidation

- L-aspartate + H+ → beta-alanine + CO2 in the cytosol. Aspartate 1-Decarboxylase (EC 4.1.1.11, 4.1.1.15), no gene assigned.
Subsystem: Beta-alanine metabolism

- Holocarboxylase (biotin covalent bound to Lys residue of apoC) + ATP + Bicarbonate → ADP + Carboxybiotin-carboxyl-carrier protein + H+ + phosphate in the cytosol. biotin-carboxyl-carrier-protein:carbon-dioxide ligase (ADP-forming), encoded by unknown gene and SMA_RS03675 and SMA_RS02065 and SMA_RS02075.
Subsystem: Biotin metabolism

- Benzamide + H2O → benzoate + Ammonium in the cytosol. Acylamide aminohydrolase (EC 3.5.1.4), encoded by SMA_RS03390.
Subsystem: Aminobenzoate degradation

- Coproporphyrinogen III + 2 H+ + O2 → 2 CO2 + 2 H2O + Protoporphyrinogen IX in the cytosol. Coproporphyrinogen Oxidase (O2 Required) (EC 1.3.3.3), encoded by SMA_RS07095.
Subsystem: Heme synthesis

- dTTP + D-Glucose 1-phosphate + H+ → dTDP-glucose(2-) + Diphosphate in the cytosol. Glucose-1-Phosphate Thymidylyltransferase (EC 2.7.7.24), encoded by SMA_RS03935.
- dTDP-glucose(2-) → dTDP-4-dehydro-6-deoxy-alpha-D-glucose(2-) + H2O in the cytosol. DTDPglucose 4, 6-Dehydratase (EC 4.2.1.46), encoded by SMA_RS03945.
Subsystem: Nucleotide sugar metabolism

- ATP + L-glutamate + tRNA (Glu) → AMP + L-Glutamyl-tRNA(Glu) + Diphosphate in the cytosol. Glutamyl-tRNA synthetase (EC 6.1.1.17), encoded by SMA_RS09830.
Subsystem: tRNA Charging

- CO2 + H2O ⇌ H+ + Bicarbonate in the cytosol. Carboxylic Acid Dissociation (EC 4.2.1.1), encoded by SMA_RS09855.
Subsystem: Miscellaneous

- 2-phosphonatoglycolate(3-) + H2O → glycolate + phosphate in the cytosol. Phosphoglycolate Phosphatase (EC 3.1.3.18), encoded by SMA_RS10375.
Subsystem: Glyoxylate and dicarboxylate metabolism

- H2O + Diphosphate → H+ + 2 phosphate in the cytosol. Inorganic Diphosphatase (EC 3.6.1.1), encoded by SMA_RS08195 or SMA_RS04470.
Subsystem: Oxidative phosphorylation

- ATP + Lipoate ⇌ lipoyl-AMP(1-) + Diphosphate in the cytosol. RE1944 (EC 2.3.1.65), encoded by SMA_RS04125.
Subsystem: Lipoate metabolism

- 2 H+ + 2 superoxide → Hydrogen peroxide + O2 in the cytosol. Superoxide Dismutase (EC 1.15.1.1), encoded by SMA_RS03315.
- Hydrogen peroxide + Reduced thioredoxin → 2 H2O + Oxidized thioredoxin in the cytosol. hydrogen peroxide reductase (thioredoxin) (EC 1.11.1.7), encoded by SMA_RS08935.
Subsystem: ROS detoxification

- ATP + L-cysteine + 1-deoxy-D-xylulose 5-phosphate + L-tyrosine → 4-Hydroxy-benzyl alcohol + 4-Methyl-5-(2-phosphoethyl)-thiazole + L-alanine + AMP + CO2 + H2O + H+ + Diphosphate in the cytosol. thiazole phosphate synthesis, encoded by unknown genes and SMA_RS04740 and unknown genes.
- ATP + Thiamin → AMP + H+ + Thiamine diphosphate in the cytosol. Thiamin Pyrophosphokinase (Ec 2.7.6.2), encoded by SMA_RS09215.
Subsystem: Thiamine metabolism

- H+ + NADPH + Oxidized thioredoxin ⇌ NADP+ + Reduced thioredoxin in the cytosol. Thioredoxin reductase (EC 1.8.1.9), encoded by SMA_RS02400 or SMA_RS06130.
Subsystem: Sulfur metabolism